# Mismatch repair - Pseudochrobactrum algeriensis
KEGG pathway pscq03430
Organism: Pseudochrobactrum algeriensis (Prokaryotes > Bacteria > Alphaproteobacteria > Pseudochrobactrum)
Genes are placed on KEGG's reference pathway by orthology. The organism may not use every step.
Only part of this genome's gene assignments is listed here.
Class: Genetic Information Processing > Replication and repair

Genes:
- dnaE (KHQ08_07795): DNA polymerase III subunit alpha [K02337; EC 2.7.7.7]
- KHQ08_06695: DNA polymerase III subunit chi [K02339; EC 2.7.7.7]
- mutS (KHQ08_02620): DNA mismatch repair protein MutS [K03555]
- mutL (KHQ08_05200): DNA mismatch repair protein MutL [K03572]
- KHQ08_05530: exodeoxyribonuclease VII small subunit [K03602; EC 3.1.11.6]
- recJ (KHQ08_11195): single-stranded-DNA-specific exonuclease [K07462; EC 3.1.-.-]
